# Nucleotide excision repair - Methylocapsa sp. D3K7
KEGG pathway medk03420
Organism: Methylocapsa sp. D3K7 (Prokaryotes > Bacteria > Alphaproteobacteria > Methylocapsa)
Genes are placed on KEGG's reference pathway by orthology. The organism may not use every step.
Class: Genetic Information Processing > Replication and repair

Nucleotide excision repair (NER) is a mechanism to recognize and repair bulky DNA damage caused by compounds, environmental carcinogens, and exposure to UV-light. In humans hereditary defects in the NER pathway are linked to at least three diseases: xeroderma pigmentosum (XP), Cockayne syndrome (CS), and trichothiodystrophy (TTD). The repair of damaged DNA involves at least 30 polypeptides within two different sub-pathways of NER known as transcription-coupled repair (TCR-NER) and global genome repair (GGR-NER). TCR refers to the expedited repair of lesions located in the actively transcribed strand of genes by RNA polymerase II (RNAP II). In GGR-NER the first step of damage recognition involves XPC-hHR23B complex together with XPE complex (in prokaryotes, uvrAB complex). The following steps of GGR-NER and TCR-NER are similar.

## Genes
mfd (QEV83_17330): transcription-repair coupling factor [K03723; EC 5.6.2.4]
uvrA (QEV83_01345): excinuclease ABC subunit UvrA [K03701]
uvrB (QEV83_15450): excinuclease ABC subunit UvrB [K03702]
uvrC (QEV83_19155): excinuclease ABC subunit UvrC [K03703]
QEV83_01195: ATP-dependent helicase [K03657; EC 5.6.2.4]
QEV83_17845: UvrD-helicase domain-containing protein [K03657; EC 5.6.2.4]
polA (QEV83_15275): DNA polymerase I [K02335; EC 2.7.7.7]
ligA (QEV83_07925): NAD-dependent DNA ligase LigA [K01972; EC 6.5.1.2]
